A KEGG organism pathway
Organism: Caproiciproducens puteiluti (Prokaryotes > Bacteria > Clostridia > Caproiciproducens)
The steps and any description are KEGG's general ones. This genome's genes are matched to them by orthology.
Only part of this genome's gene assignments is listed here.

Reactions:
- Sulfate => Adenylyl sulfate. ATP + Sulfate <=> Diphosphate + Adenylyl sulfate (R00529, EC 2.7.7.4). Catalysed by sulfate adenylyltransferase subunit 2: cysD (ACRQU7_03190).

This pathway is Purine metabolism - Caproiciproducens puteiluti.
KEGG pathway cpul00230
Class: Metabolism > Nucleotide metabolism
